Organism: Pediococcus pentosaceus ATCC 25745. Proteins placed by automatic annotation (unreviewed entries).

Sub-pathway: (S)-malate from fumarate
Step 1 of 1: fumarate hydratase (EC 4.2.1.2). Genes: fumC (PEPE_0209, Q03HL2)
  (S)-malate = fumarate + H2O [RHEA:12460]

Pathway: tricarboxylic acid cycle (carbohydrate metabolism) in Pediococcus pentosaceus ATCC 25745.
